Organism: Homo sapiens
Evidence: text mining, prediction, high-throughput screens or automatic expansion of pathway diagrams; not curated as such by hand

Text-mined or predicted regulation:
- Transcription factors without a cited paper, each regulates transcription of [this gene product]: ATF3, MAFK, NFE2, YY1 [ENCODE-proximal]; CEBPA, FOS [HOCOMOCO, PAZAR, DoRothEA confidence C]; CTCF, E2F4, ETS1, FOXA1, HNF4A, MITF, STAT1 [PAZAR, DoRothEA confidence D]; ETV4 [ReMap, DoRothEA confidence D]; GATA3 [JASPAR, PAZAR, DoRothEA confidence C]; MYC [RegNetwork, TRED, DoRothEA confidence D]; USF1 [ENCODE-proximal, ReMap, DoRothEA confidence D]; USF2 [ARACNe-GTEx, ENCODE-proximal, ReMap, DoRothEA confidence C]

Target: NAGPA
Identifier: Q9UK23
Protein name: N-acetylglucosamine-1-phosphodiester alpha-N-acetylglucosaminidase